Organism: Propionispora vibrioides. Proteins placed by automatic annotation (unreviewed entries).

Member: beta-ketoacyl-[acyl-carrier-protein] synthase III (EC 2.3.1.180); branched-chain beta-ketoacyl-[acyl-carrier-protein] synthase (EC 2.3.1.300). Genes: fabH (SAMN04490178_10341, A0A1H8QSW0)
  malonyl-[ACP] + acetyl-CoA + H(+) = 3-oxobutanoyl-[ACP] + CO2 + CoA [RHEA:12080]
  2-methylpropanoyl-CoA + malonyl-[ACP] + H(+) = 4-methyl-3-oxopentanoyl-[ACP] + CO2 + CoA [RHEA:42268]
  3-methylbutanoyl-CoA + malonyl-[ACP] + H(+) = 5-methyl-3-oxohexanoyl-[ACP] + CO2 + CoA [RHEA:42272]
  (2S)-2-methylbutanoyl-CoA + malonyl-[ACP] + H(+) = (4S)-4-methyl-3-oxohexanoyl-[ACP] + CO2 + CoA [RHEA:42276]
Member: 3-oxoacyl-[acyl-carrier-protein] reductase (EC 1.1.1.100). Genes: SAMN04490178_10338 (A0A1H8QSB2)
  a (3R)-hydroxyacyl-[ACP] + NADP(+) = a 3-oxoacyl-[ACP] + NADPH + H(+) [RHEA:17397]
Member: trans-2-enoyl-CoA reductase (NAD(+)) (EC 1.3.1.44). Genes: fabV (SAMN04490178_11279, A0A1H8VRB3)
  a 2,3-saturated acyl-CoA + NAD(+) = a (2E)-enoyl-CoA + NADH + H(+) [RHEA:18177]
Member: beta-ketoacyl-[acyl-carrier-protein] synthase I (EC 2.3.1.41); beta-ketoacyl-[acyl-carrier-protein] synthase II (EC 2.3.1.179). Genes: SAMN04490178_10335 (A0A1H8QRE7), SAMN04490178_11388 (A0A1H8W0V5)
  a fatty acyl-[ACP] + malonyl-[ACP] + H(+) = a 3-oxoacyl-[ACP] + holo-[ACP] + CO2 [RHEA:22836]
  (9Z)-hexadecenoyl-[ACP] + malonyl-[ACP] + H(+) = 3-oxo-(11Z)-octadecenoyl-[ACP] + holo-[ACP] + CO2 [RHEA:55040]
Other members. Genes: acpP (SAMN04490178_10337, A0A1H8QRM9)

Pathway: fatty acid biosynthesis (lipid metabolism) in Propionispora vibrioides.
